A KEGG organism pathway
Organism: Usitatibacter rugosus (Prokaryotes > Bacteria > Betaproteobacteria > Usitatibacter)
Projected from a reference pathway through KEGG orthologs, so not all of it need apply to this organism.

[Reactions]
- Propenoyl-CoA <=> 3-Hydroxypropionyl-CoA. 3-Hydroxypropionyl-CoA <=> Propenoyl-CoA + H2O (R03045, EC 4.2.1.17). Catalysed by 3-hydroxyacyl-CoA dehydrogenase / enoyl-CoA hydratase / 3-hydroxybutyryl-CoA epimerase: fadJ (DSM104443_00751).
- 3-Oxopropanoate => Acetyl-CoA. 3-Oxopropanoate + CoA + NAD+ <=> Acetyl-CoA + CO2 + NADH + H+ (R00705, EC 1.2.1.18, 1.2.1.27). Catalysed by malonate-semialdehyde dehydrogenase (acetylating) / methylmalonate-semialdehyde dehydrogenase: mmsA (DSM104443_01891).
- 3-Oxopropanoate => Acetyl-CoA. 3-Oxopropanoate + CoA + NADP+ <=> Acetyl-CoA + CO2 + NADPH + H+ (R00706, EC 1.2.1.18). Catalysed by malonate-semialdehyde dehydrogenase (acetylating) / methylmalonate-semialdehyde dehydrogenase: mmsA.
- Oxaloacetate + Propanoyl-CoA <=> 2-Methylcitrate. 2-Methylcitrate + CoA <=> Propanoyl-CoA + Oxaloacetate + H2O (R00931, EC 2.3.3.5). Catalysed by 2-methylcitrate synthase: prpC_2 (DSM104443_01834).
- 2-Methylcitrate => (Z)-But-2-ene-1,2,3-tricarboxylate. 2-Methylcitrate <=> (Z)-But-2-ene-1,2,3-tricarboxylate + H2O (R04424, EC 4.2.1.79). Catalysed by 2-methylcitrate dehydratase: prpD_1 (DSM104443_01832).
- 2-Methyl-trans-aconitate <=> (Z)-But-2-ene-1,2,3-tricarboxylate (R11264, EC 5.3.3.-). Catalysed by 2-methylaconitate isomerase: mii (DSM104443_01821).
- (2S,3R)-3-Hydroxybutane-1,2,3-tricarboxylate <=> Succinate. (2S,3R)-3-Hydroxybutane-1,2,3-tricarboxylate <=> Pyruvate + Succinate (R00409, EC 4.1.3.30). Catalysed by methylisocitrate lyase: prpB (DSM104443_01835).
- Propanoyl-CoA <=> Propionyladenylate. Propionyladenylate + CoA <=> AMP + Propanoyl-CoA (R00926, EC 6.2.1.1, 6.2.1.17). Catalysed by acetyl-CoA synthetase: bclA (DSM104443_01306), acsA_2 (DSM104443_01308), acsA_4 (DSM104443_04216); propionyl-CoA synthetase: acsA_3 (DSM104443_01855).
- Propionyladenylate <=> Propanoate. ATP + Propanoate <=> Diphosphate + Propionyladenylate (R01354, EC 6.2.1.1, 6.2.1.17). Catalysed by acetyl-CoA synthetase: bclA, acsA_2, acsA_4; propionyl-CoA synthetase: acsA_3.
- Enzyme N6-(dihydrolipoyl)lysine => Enzyme N6-(lipoyl)lysine. Enzyme N6-(dihydrolipoyl)lysine + NAD+ <=> Enzyme N6-(lipoyl)lysine + NADH + H+ (R07618, EC 1.8.1.4). Catalysed by dihydrolipoyl dehydrogenase: sthA_1 (DSM104443_01456), pdhD (DSM104443_01634), lpd (DSM104443_01851).
- Propanoate <=> Propanoyl-CoA. Acetyl-CoA + Propanoate <=> Acetate + Propanoyl-CoA (R00928, EC 2.8.3.1). Catalysed by propionate CoA-transferase: DSM104443_02040.
- Propanoate <=> Propanoyl phosphate. ATP + Propanoate <=> ADP + Propanoyl phosphate (R01353, EC 2.7.2.1). Catalysed by acetate kinase: pduW (DSM104443_02992).
- Propenoyl-CoA => Propanoyl-CoA. Propanoyl-CoA + NADP+ <=> Propenoyl-CoA + NADPH + H+ (R00919, EC 1.3.1.-). Catalysed by acrylyl-CoA reductase (NADPH): acuI (DSM104443_01853).
- 3-Oxopropanoate <=> beta-Alanine. L-Alanine + 3-Oxopropanoate <=> Pyruvate + beta-Alanine (R00907, EC 2.6.1.18). Catalysed by beta-alanine--pyruvate transaminase: bauA (DSM104443_00499).
- Acetyl-CoA => Malonyl-CoA. ATP + Acetyl-CoA + HCO3- <=> ADP + Orthophosphate + Malonyl-CoA (R00742, EC 6.4.1.2). Catalysed by acetyl-CoA carboxylase, biotin carboxylase subunit: accC (DSM104443_04222); acetyl-CoA carboxylase carboxyl transferase subunit alpha: accA (DSM104443_02836); acetyl-CoA carboxylase carboxyl transferase subunit beta: accD (DSM104443_01584); acetyl-CoA carboxylase biotin carboxyl carrier protein: accB (DSM104443_04221).
- Malonyl-CoA => Acetyl-CoA. Malonyl-CoA <=> Acetyl-CoA + CO2 (R00233, EC 4.1.1.9). Catalysed by malonyl-CoA decarboxylase: DSM104443_02154.
- (S)-Methylmalonate semialdehyde => Propanoyl-CoA. (S)-Methylmalonate semialdehyde + CoA + NAD+ <=> Propanoyl-CoA + CO2 + NADH + H+ (R00935, EC 1.2.1.27). Catalysed by malonate-semialdehyde dehydrogenase (acetylating) / methylmalonate-semialdehyde dehydrogenase: mmsA.
- Succinate <=> Succinyl-CoA. ATP + Succinate + CoA <=> ADP + Orthophosphate + Succinyl-CoA (R00405, EC 6.2.1.5). Catalysed by succinyl-CoA synthetase alpha subunit: sucD (DSM104443_03536); succinyl-CoA synthetase beta subunit: sucC (DSM104443_03537).
- (S)-Lactate <=> Lactoyl-CoA. Lactoyl-CoA + Propanoate <=> (S)-Lactate + Propanoyl-CoA (R01449, EC 2.8.3.1). Catalysed by propionate CoA-transferase: DSM104443_02040.

Name of this pathway: Propanoate metabolism - Usitatibacter rugosus
KEGG pathway uru00640
Class: Metabolism > Carbohydrate metabolism

[Modules complete in this genome]
- Methylcitrate cycle (M00982)
